# Slc25a1
Organism: Rattus norvegicus (translated from human by orthology)
Evidence: text mining, prediction, high-throughput screens or automatic expansion of pathway diagrams; not curated as such by hand
Identifier: P32089
Protein name: Tricarboxylate transport protein, mitochondrial

Text-mined or predicted regulation:
- A6K7B1 induces transcription of Slc25a1 [ExTRI; PMID 17267396]
- Max (Protein max) induces transcription of Slc25a1 [ENCODE-proximal, ExTRI; PMID 21722518]
- Myc (Myc proto-oncogene protein) induces transcription of Slc25a1 [ENCODE-proximal, ExTRI; PMID 21722518]
- Nr1i2 (Nuclear receptor subfamily 1 group I member 2) induces transcription of Slc25a1 [ExTRI; PMID 17267396]
- Transcription factors without a cited paper, each regulates transcription of Slc25a1: A0A8I5ZJF5, Arid2, Cebpd, Esr2, Mynn, Rara [ReMap, DoRothEA confidence D]; A0A8I5ZMQ8, Ets1, Gata2, Zfp263 [ENCODE-proximal, PAZAR, DoRothEA confidence D]; A6HTZ6, A6IBW0, A6J8V5, A6KID6, Atf3, Fosl1, Mxi1, Rad21, Setdb1, Sin3a, Smc3, Zbtb7a [ENCODE-proximal]; Egr1, Esr1, Foxa1, Hnf4a, Tfap2c [PAZAR, DoRothEA confidence D]